DTDP-L-rhamnose biosynthesis in Paenibacillus montanisoli

Class: Carbohydrate biosynthesis. Proteins placed by automatic annotation (unreviewed entries).

Member: dTDP-4-dehydrorhamnose 3,5-epimerase (EC 5.1.3.13). Genes: rfbC (DL346_20460, A0A328TVB5)
  dTDP-4-dehydro-6-deoxy-alpha-D-glucose = dTDP-4-dehydro-beta-L-rhamnose [RHEA:16969]
Other members. Genes: rfbD (DL346_20450, A0A328U4Q0), rfbD (DL346_15810, A0A328U4Q9)
